AGORA2 Enterococcus mundtii QU 25: Vitamin B2 metabolism
Organism: Enterococcus mundtii QU 25
10 reactions and 8 genes.

reaction | equation | compartment | EC | gene rule | PMID
3,4-Dihydroxy-2-butanone-4-phosphate synthase | D-ribulose 5-phosphate(2-) → 3,4-dihydroxy-2-butanone 4-phosphate + Formate + H+ | cytosol | 4.1.99.12 | EMQU_RS11405 and EMQU_RS11405 | -
riboflavin synthase | 4-(1-D-Ribitylamino)-5-aminouracil + 3,4-dihydroxy-2-butanone 4-phosphate → 6,7-Dimethyl-8-(1-D-ribityl)lumazine + 2 H2O + phosphate | cytosol | 2.5.1.9 | EMQU_RS11400 | -
riboflavin synthase | 2 6,7-Dimethyl-8-(1-D-ribityl)lumazine → 4-(1-D-Ribitylamino)-5-aminouracil + Riboflavin | cytosol | 2.5.1.9 | EMQU_RS11410 | -
Riboflavin Kinase | ATP + Riboflavin → ADP + FMN + H+ | cytosol | 2.7.1.26 | EMQU_RS08190 and EMQU_RS08190 | -
FMN Adenylyltransferase | ATP + FMN + H+ → FAD + Diphosphate | cytosol | 2.7.7.2 | EMQU_RS08190 and EMQU_RS08190 | -
Ferroxidase | 4 Fe2+ + 4 H+ + O2 → 4 Fe3+ + 2 H2O | cytosol | 1.16.3.1 | EMQU_RS13850 | -
GTP cyclohydrolase II | GTP + 3 H2O → 2,5-Diamino-6-hydroxy-4-(5-phosphoribosylamino)-pyrimidine + Formate + 2 H+ + Diphosphate | cytosol | 3.5.4.25 | EMQU_RS11405 | -
diaminohydroxyphosphoribosylaminopyrimidine deaminase | 2,5-Diamino-6-hydroxy-4-(5-phosphoribosylamino)-pyrimidine + H2O + H+ → 5-Amino-6-(5-phosphoribosylamino)uracil + Ammonium | cytosol | 3.5.4.26 | EMQU_RS11415 and EMQU_RS11415 | -
5-amino-6-(5-phosphoribosylamino)uracil reductase | 5-Amino-6-(5-phosphoribosylamino)uracil + H+ + NADPH → 5-Amino-6-(5-phosphoribitylamino)uracil + NADP+ | cytosol | 1.1.1.193 | EMQU_RS11415 | -
GTP diphosphokinase | ATP + GTP → AMP + Guanosine 3-diphosphate 5-triphosphate + H+ | cytosol | 2.7.6.5 | EMQU_RS12630 or EMQU_RS12455 | -